Glutathione metabolism in Nocardioides piscis

Class: Sulfur metabolism. Proteins placed by automatic annotation (unreviewed entries).

Member: gamma-glutamyltransferase (EC 2.3.2.2); glutathione gamma-glutamate hydrolase (EC 3.4.19.13). Genes: ggt (G7071_01880, A0A6G7YKC5)
  an N-terminal (5-L-glutamyl)-[peptide] + an alpha-amino acid = 5-L-glutamyl amino acid + an N-terminal L-alpha-aminoacyl-[peptide] [RHEA:23904]
  glutathione + H2O = L-cysteinylglycine + L-glutamate [RHEA:28807]
  an S-substituted glutathione + H2O = an S-substituted L-cysteinylglycine + L-glutamate [RHEA:59468]
